Vesicle trafficking > Golgi-ER retrograde trafficking > vesicle tethering > DSL1 tethering complex > component MIP2
Carpinus fangiana, MapMan bin assignment (PLAZA 5.0)

Identifier: 22.2.3.2.3
Parent bin: Vesicle trafficking > Golgi-ER retrograde trafficking > vesicle tethering > DSL1 tethering complex

Genes assigned to this bin (1):
- Cfa016195
